Organism: Novosphingobium flavum. Proteins placed by automatic annotation (unreviewed entries).

Member: glucosamine-1-phosphate N-acetyltransferase (EC 2.3.1.157); UDP-N-acetylglucosamine diphosphorylase (EC 2.7.7.23). Genes: glmU (H7F51_13830, A0A7X1KMG6)
  alpha-D-glucosamine 1-phosphate + acetyl-CoA = N-acetyl-alpha-D-glucosamine 1-phosphate + CoA + H(+) [RHEA:13725]
  N-acetyl-alpha-D-glucosamine 1-phosphate + UTP + H(+) = UDP-N-acetyl-alpha-D-glucosamine + diphosphate [RHEA:13509]

Pathway: LPS lipid A biosynthesis (bacterial outer membrane biogenesis) in Novosphingobium flavum.
